CRISPR-Cas system in Salinigranum rubrum GX10

Genome GCF_002906575.1 (Euryarchaeota); 6 of 46 orthologous groups present.

- Cas4, CRISPR/Cas system-associated exonuclease Cas4, RecB family (COG1468): C2R22_RS15715 (WP_103426594.1, 201 aa), C2R22_RS18835 (WP_103427132.1, 219 aa)
- Cas1, CRISPR-Cas system-associated integrase Cas1 (COG1518): C2R22_RS15720 (WP_103426595.1, 331 aa)
- Cas6a, CRISPR/Cas system endoribonuclease Cas6, RAMP superfamily (COG5551): C2R22_RS15690 (WP_103426589.1, 273 aa)
- Cas10d, CRISPR-Cas system type I-D effector complex large subunit Cas10d/Csc3, contains HD superfamily nuclease domain (COG5930): C2R22_RS15695 (WP_245902788.1, 930 aa)
- Csc1gr5, CRISPR-Cas system type I-D effector complex subunit Csc1, RAMP superfamily Cas5 group (COG5947): C2R22_RS15705 (WP_103426592.1, 252 aa)
- Csc2gr7, CRISPR-Cas system type I-D effector complex subunit Csc2, RAMP superfamily Cas7 group (COG5948): C2R22_RS15700 (WP_103426591.1, 325 aa)
Not found in this genome: Cas3 (COG1203), Csm5 (COG1332), Cmr4 (COG1336), Csm3 (COG1337), Cas2 (COG1343), Cas10 (COG1353), Cmr1 (COG1367), Csm2 (COG1421), Csx1 (COG1517), Csm4 (COG1567), Cas6 (COG1583), Cmr6 (COG1604), Cas5 (COG1688), Cmr3 (COG1769), Cas7 (COG1857), Cas3 (COG2254), Cmr5 (COG3337), Csa3 (COG3415), Cas9 (COG3513), Cas7 (COG3649), Csm6 (COG4006), Cas4 (COG4343), Cas12a (COG5931), Cas3f (COG5932), Cas5f (COG5933), Cas6e (COG5934), Cas6f (COG5935), Cas7f (COG5936), Cas8a4 (COG5937), Cas8b1 (COG5938), Cas8b2 (COG5939), Cas8b3 (COG5940), Cas8c (COG5941), Cas8e (COG5942), Cas8f (COG5943), Cas8g1 (COG5944), Csb1gr7 (COG5945), Csb5gr5 (COG5946), Cse2gr11 (COG5949), Csx10gr5 (COG5950)
